Heme O biosynthesis in Actinokineospora iranica

Class: Porphyrin-containing compound metabolism. Proteins placed by automatic annotation (unreviewed entries).

Sub-pathway: heme O from protoheme
Step 1 of 1: heme o synthase (EC 2.5.1.141). Genes: ctaB (SAMN05216174_101298, A0A1G6J941)
  heme b + (2E,6E)-farnesyl diphosphate + H2O = Fe(II)-heme o + diphosphate [RHEA:28070]
